Organism: Chenopodium quinoa
Source: MapMan bin assignment (MapMan store resource 546)

Genes assigned to this bin (2):
- aur62010112-ra
- aur62013107-ra

MapMan bin: Solute transport > channels > MIP family > X-intrinsic protein (XIP)
Identifier: 24.3.1.5
Parent bin: Solute transport > channels > MIP family
